MapMan bin: Multi-process regulation > ppGpp (hyperphosphorylated guanylate) signalling
Species: Gossypium hirsutum
Database: MapMan bin assignment (PLAZA 5.0)
Identifier: 27.13
Parent bin: Multi-process regulation
Child terms with annotated genes: Multi-process regulation > ppGpp (hyperphosphorylated guanylate) signalling > ppGpp synthetase (CRSH) (2); Multi-process regulation > ppGpp (hyperphosphorylated guanylate) signalling > bifunctional ppGpp synthetase and hydrolase (RSH) (4); Multi-process regulation > ppGpp (hyperphosphorylated guanylate) signalling > ppGpp hydrolase (RSH1) (4)

Multi-process regulation > ppGpp (hyperphosphorylated guanylate) signalling > ppGpp synthetase (CRSH) (2):
- Gohir.A10G176700
- Gohir.D10G183400

Multi-process regulation > ppGpp (hyperphosphorylated guanylate) signalling > bifunctional ppGpp synthetase and hydrolase (RSH) (4):
Gohir.A10G053700 Gohir.D10G055500 Gohir.D05G142300 Gohir.A05G140000

Multi-process regulation > ppGpp (hyperphosphorylated guanylate) signalling > ppGpp hydrolase (RSH1) (4):
- Gohir.A08G041800
- Gohir.A12G128700
- Gohir.D08G051800
- Gohir.D12G132300
